# C5-Branched dibasic acid metabolism - Anas acuta (northern pintail)
KEGG pathway aacu00660
Organism: Anas acuta (northern pintail) (Eukaryotes > Animals > Birds > Anseriformes)
Derived from the reference map by orthology, which does not show that the pathway is active here.
Only part of this genome's gene assignments is listed here.
Class: Metabolism > Carbohydrate metabolism

## Reactions
  cis-Aconitate => Itaconate. cis-Aconitate <=> Itaconate + CO2 (R02243, EC 4.1.1.6). Catalysed by aconitate decarboxylase: ACOD1 (137853757), 137863761.
  (3S)-Citramalyl-CoA <=> Pyruvate. (3S)-Citramalyl-CoA <=> Acetyl-CoA + Pyruvate (R00237, EC 4.1.3.25). Catalysed by (S)-citramalyl-CoA lyase: CLYBL (137854376).
